Organism: Leptospira alstonii serovar Pingchang str. 80-412. Proteins placed by automatic annotation (unreviewed entries).

Member: tRNA (guanine(46)-N(7))-methyltransferase (EC 2.1.1.33). Genes: trmB (LEP1GSC193_2592, T0H5R7)
  guanosine(46) in tRNA + S-adenosyl-L-methionine = N(7)-methylguanosine(46) in tRNA + S-adenosyl-L-homocysteine [RHEA:42708]

Pathway: N(7)-methylguanine-tRNA biosynthesis (trna modification) in Leptospira alstonii serovar Pingchang str. 80-412.
